Organism: Homo sapiens
Evidence: text mining, prediction, high-throughput screens or automatic expansion of pathway diagrams; not curated as such by hand

Text-mined or predicted regulation:
- Transcription factors without a cited paper, each regulates transcription of [this gene product]: CTCF, E2F1, EGR1, FOXA1, PRDM14, SOX2 [PAZAR, DoRothEA confidence D]; STAT1 [JASPAR, PAZAR, DoRothEA confidence C]

Intercellular roles and location: ecm, extracellular, ligand, transmembrane

Target: CMTM2
Identifier: Q8TAZ6
Protein name: CKLF-like MARVEL transmembrane domain-containing protein 2